Organism: Digitaria exilis
Source: MapMan bin assignment (PLAZA 5.0)

Genes assigned to this bin (3):
- Dexi3B01G0019150
- Dexi5B01G0026960
- Dexi3A01G0018690

MapMan bin: External stimuli response > temperature > heat response > cytosolic chaperone (Hsp101)
Identifier: 26.4.2.3
Parent bin: External stimuli response > temperature > heat response
